Biotin biosynthesis in Nocardioides ginsengisegetis

Class: Cofactor biosynthesis. Proteins placed by automatic annotation (unreviewed entries).

Sub-pathway: 7,8-diaminononanoate from 8-amino-7-oxononanoate (SAM route)
Step 1 of 1: adenosylmethionine--8-amino-7-oxononanoate transaminase (EC 2.6.1.62). Genes: bioA (FB382_002480, A0A7W3J125)
  (8S)-8-amino-7-oxononanoate + S-adenosyl-L-methionine = S-adenosyl-4-methylsulfanyl-2-oxobutanoate + (7R,8S)-7,8-diammoniononanoate [RHEA:16861]

Sub-pathway: biotin from 7,8-diaminononanoate
Step 1 of 2: dethiobiotin synthase (EC 6.3.3.3). Genes: bioD (FB382_002482, A0A7W3PA71)
  (7R,8S)-7,8-diammoniononanoate + CO2 + ATP = (4R,5S)-dethiobiotin + ADP + phosphate + 3 H(+) [RHEA:15805]
Step 2 of 2: biotin synthase (EC 2.8.1.6). Genes: bioB (FB382_002479, A0A7W3J0S3)
  (4R,5S)-dethiobiotin + (sulfur carrier)-SH + 2 reduced [2Fe-2S]-[ferredoxin] + 2 S-adenosyl-L-methionine = (sulfur carrier)-H + biotin + 2 5'-deoxyadenosine + 2 L-methionine + 2 oxidized [2Fe-2S]-[ferredoxin] [RHEA:22060]
